Organism: Chenopodium quinoa
Source: MapMan bin assignment (MapMan store resource 546)

Synthase (2):
aur62037910-ra, aur62040162-ra

Acyltransferase (2):
aur62000763-ra, aur62005206-ra

Synthase (2):
aur62002031-ra, aur62003767-ra

Kinase activities (50):
aur62000389-ra aur62000495-ra aur62002171-ra aur62002297-ra aur62004433-ra aur62004496-ra aur62004705-ra aur62004801-ra aur62005396-ra aur62006094-ra aur62006744-ra aur62006840-ra aur62007863-ra aur62008761-ra aur62009470-ra aur62010854-ra aur62011350-ra aur62014058-ra aur62015171-ra aur62015393-ra aur62015539-ra aur62016712-ra aur62017623-ra aur62018345-ra aur62018413-ra
aur62019398-ra aur62019852-ra aur62021030-ra aur62022640-ra aur62023148-ra aur62023457-ra aur62023621-ra aur62024436-ra aur62025477-ra aur62026028-ra aur62026858-ra aur62026951-ra aur62028458-ra aur62030321-ra aur62030322-ra aur62032646-ra aur62033876-ra aur62036511-ra aur62037411-ra aur62038773-ra aur62039038-ra aur62040091-ra aur62042724-ra aur62043426-ra aur62044426-ra

Kinase activities (21):
aur62031653-ra, aur62031839-ra, aur62002485-ra, aur62030872-ra, aur62002081-ra, aur62007310-ra, aur62035773-ra, aur62014493-ra, aur62008871-ra, aur62038045-ra, aur62018694-ra, aur62044165-ra, aur62024113-ra, aur62019450-ra, aur62005617-ra, aur62023707-ra, aur62034963-ra, aur62027029-ra, aur62028198-ra, aur62032430-ra, aur62018295-ra

MapMan bin: Multi-process regulation > phosphatidylinositol and inositol phosphate system > biosynthesis
Identifier: 27.6.1
Parent bin: Multi-process regulation > phosphatidylinositol and inositol phosphate system
Child terms with annotated genes: Multi-process regulation > phosphatidylinositol and inositol phosphate system > biosynthesis > phosphatidylinositol synthase (PIS) (2); Multi-process regulation > phosphatidylinositol and inositol phosphate system > biosynthesis > lyso-phosphatidylinositol acyltransferase (LPIAT) (2); Multi-process regulation > phosphatidylinositol and inositol phosphate system > biosynthesis > myo-inositol-1-phosphate synthase (MIPS) (2); Multi-process regulation > phosphatidylinositol and inositol phosphate system > biosynthesis > phosphatidylinositol kinase activities (50); Multi-process regulation > phosphatidylinositol and inositol phosphate system > biosynthesis > inositol phosphate kinase activities (21)
